# Teichoic acid biosynthesis - Kitasatospora setae
KEGG pathway ksk00552
Organism: Kitasatospora setae (Prokaryotes > Bacteria > Actinomycetota > Kitasatospora)
Derived from the reference map by orthology, which does not show that the pathway is active here.
Class: Metabolism > Glycan biosynthesis and metabolism

Reactions
  di-trans,poly-cis-Undecaprenyl diphosphate => di-trans,poly-cis-Undecaprenyl phosphate. di-trans,poly-cis-Undecaprenyl diphosphate + H2O <=> di-trans,poly-cis-Undecaprenyl phosphate + Orthophosphate (R05627, EC 3.6.1.27). Catalysed by undecaprenyl-diphosphatase: uppP1 (KSE_15960), uppP2 (KSE_50650); undecaprenyl-diphosphatase: KSE_43500.
  UDP-N-acetyl-D-glucosamine + di-trans,poly-cis-Undecaprenyl phosphate => N-Acetyl-alpha-D-glucosaminyl-diphospho-ditrans,octacis-undecaprenol. UDP-N-acetyl-D-glucosamine + di-trans,poly-cis-Undecaprenyl phosphate <=> N-Acetyl-alpha-D-glucosaminyl-diphospho-ditrans,octacis-undecaprenol + UMP (R12859, EC 2.7.8.33). Catalysed by UDP-GlcNAc:undecaprenyl-phosphate/decaprenyl-phosphate GlcNAc-1-phosphate transferase: KSE_50110.
  CDP-glycerol + 4-O-[(2R)-1-Glycerophospho]-N-acetyl-beta-D-mannosaminyl-(1->4)-N-acetyl-alpha-D-glucosaminyl-diphospho-ditrans,octacis-undecaprenol => PolyGroP-WTA. n CDP-glycerol + 4-O-[(2R)-1-Glycerophospho]-N-acetyl-beta-D-mannosaminyl-(1->4)-N-acetyl-alpha-D-glucosaminyl-diphospho-ditrans,octacis-undecaprenol <=> n CMP + PolyGroP-WTA (R12861, EC 2.7.8.12). Catalysed by CDP-glycerol glycerophosphotransferase: KSE_02910, KSE_30500, KSE_30510.
